Pathway: Endocrine resistance - Talpa occidentalis (Iberian mole)
KEGG pathway tod01522
Organism: Talpa occidentalis (Iberian mole) (Eukaryotes > Animals > Mammals > Eulipotyphla)
Projected from a reference pathway through KEGG orthologs, so not all of it need apply to this organism.
Class: Human Diseases > Drug resistance: antineoplastic

Endocrine therapy is a key treatment strategy to control or eradicate hormone-responsive breast cancer. The most commonly used endocrine therapy agents are selective estrogen receptor modulators (SERMs, e.g. tamoxifen), estrogen synthesis inhibitors (e.g. aromatase inhibitors (AIs) such as anastrozole, letrozole, and exemestane), and selective estrogen receptor down-regulators (SERDs, e.g. fulvestrant). However, resistance to these agents has become a major clinical obstacle. Mechanisms of endocrine resistance include loss of ER-alpha expression, altered expression of coactivators or coregulators that play a critical role in ER-mediated gene transcription, ligand-independent growth factor signaling cascades that activate kinases and ER-phosphorylation, altered availability of active tamoxifen metabolites regulated by drug-metabolizing enzymes, such as CYP2D6, and deregulation of the cell cycle and apoptotic machinery.

Interactions and regulation (reference wiring, genes placed by orthology):
* Endoxifen inhibits ESR1/ESR2.
* Fulvestrant (JAN/USP/INN) inhibits ESR1/ESR2.
* Estradiol-17beta has lost its interaction with ESR1/ESR2.
* ESR1/ESR2 binds NCOA3/MED1/CARM1.
* Estradiol-17beta activates GPER1.
* GPER1 activates 119236959 [GNAS]/119236970 [GNAS].
* 119236959 [GNAS]/119236970 [GNAS] activates SRC and ADCY1 group (ADCY1, ADCY2, ADCY3, ADCY4, ADCY5, ADCY6, ADCY7, ADCY8, ADCY9).
* SRC activates MMP2/MMP9/119237691 [MMP9].
* MMP2/MMP9/119237691 [MMP9] activates HBEGF.
* HBEGF activates HBEGF.
* HBEGF activates EGFR.
* EGFR activates SHC1 group (SHC1, SHC2, SHC3, SHC4) and PIK3CD group (PIK3CD, PIK3CA, PIK3CB, PIK3R3, PIK3R2, PIK3R1).
* SHC1 group activates GRB2.
* GRB2 activates SOS2/SOS1.
* SOS2/SOS1 activates HRAS/KRAS/NRAS.
* HRAS/KRAS/NRAS activates ARAF/BRAF/RAF1.
* ARAF/BRAF/RAF1 activates MAP2K1/MAP2K2 by phosphorylation.
* MAP2K1/MAP2K2 activates MAPK1/MAPK3 by phosphorylation.
* MAPK1/MAPK3 activates JUN and FOS by phosphorylation.
* PIK3CD group indirectly activates AKT1/AKT3/AKT2.
* AKT1/AKT3/AKT2 indirectly activates MTOR.
* MTOR activates RPS6KB1/RPS6KB2.
* RPS6KB1/RPS6KB2 activates NCOA3/MED1/CARM1, ESR1/ESR2 and FOS/JUN/SP1 by phosphorylation.
* NCOA3/MED1/CARM1 binds FOS/JUN/SP1.
* ADCY1 group activates 3',5'-Cyclic AMP.
* 3',5'-Cyclic AMP activates PRKACB/PRKACA.
* PRKACB/PRKACA inhibits ARAF/BRAF/RAF1 by phosphorylation.
* PRKACB/PRKACA activates ESR1/ESR2, NCOA3/MED1/CARM1, FOS/JUN/SP1 and RPS6KB1/RPS6KB2 by phosphorylation.
* ESR1/ESR2 binds NCOR1.
* IGF1 activates IGF1R.
* IGF1R activates SHC1 group and PIK3CD group.
* GPER1 binds PTK2 and SRC.
* PTK2 binds SRC.
* PTK2 activates PIK3CD group.
* Tamoxifen (INN) activates GPER1.
* ERBB2 activates SHC1 group and PIK3CD group.
* NCOA3/MED1/CARM1 binds SRC.
* SRC activates ESR1/ESR2, NCOA3/MED1/CARM1 and FOS/JUN/SP1 by phosphorylation.
* MAPK12 group (MAPK12, MAPK11, MAPK14, MAPK13) activates ESR1/ESR2, NCOA3/MED1/CARM1 and FOS/JUN/SP1 by phosphorylation.
* JAG1/JAG2 activates NOTCH1 group (NOTCH1, NOTCH2, NOTCH3, NOTCH4).
* BCL2 inhibits 119248671 [BAX] group (119248671 [BAX], 119248674 [BAX], 119249544 [BAX], 119249545 [BAX], 119249546 [BAX], 119249548 [BAX], 119249549 [BAX], 119249551 [BAX], 119249552 [BAX], 119249553 [BAX], 119249555 [BAX], 119249569 [BAX]), BAD and BIK.
* MAPK8 group (MAPK8, MAPK9, MAPK10, 119256545 [JNK]) activates ESR1/ESR2, NCOA3/MED1/CARM1 and FOS/JUN/SP1 by phosphorylation.
* MDM2 inhibits TP53.
* TP53 activates 119231948 [CDKN2A], CDKN2C, CDKN1A and CDKN1B.
* CDKN1A inhibits CDK4.
* CDK4 inhibits RB1.
* RB1 inhibits E2F1/E2F2/E2F3.
* 119231948 [CDKN2A] inhibits CDK4.
* CDKN1B inhibits CDK4.
* CDKN2C inhibits CDK4.
* CCND1/119246910 [CCND1] activates CDK4.
* DLL4/DLL3/DLL1 activates NOTCH1 group.

Genes:
* PIK3CD (119236721): phosphatidylinositol 4,5-bisphosphate 3-kinase catalytic subunit delta isoform [K00922; EC 2.7.1.153]
* PIK3CA (119257304): phosphatidylinositol 4,5-bisphosphate 3-kinase catalytic subunit alpha isoform [K00922; EC 2.7.1.153]
* PIK3CB (119257726): phosphatidylinositol 4,5-bisphosphate 3-kinase catalytic subunit beta isoform isoform X1 [K00922; EC 2.7.1.153]
* MMP2 (119248904): 72 kDa type IV collagenase [K01398; EC 3.4.24.24]
* 119237691: matrix metalloproteinase-9-like [K01403; EC 3.4.24.35]
* MMP9 (119254508): matrix metalloproteinase-9 [K01403; EC 3.4.24.35]
* CDK4 (119248102): cyclin-dependent kinase 4 [K02089; EC 2.7.11.22]
* BAD (119250022): bcl2-associated agonist of cell death isoform X1 [K02158]
* 119248671: apoptosis regulator BAX-like [K02159]
* 119248674: apoptosis regulator BAX-like [K02159]
* 119249544: apoptosis regulator BAX-like isoform X1 [K02159]
* 119249545: apoptosis regulator BAX-like [K02159]
* 119249546: apoptosis regulator BAX-like [K02159]
* 119249548: apoptosis regulator BAX-like [K02159]
* 119249549: apoptosis regulator BAX-like [K02159]
* 119249551: apoptosis regulator BAX-like isoform X1 [K02159]
* 119249552: apoptosis regulator BAX-like [K02159]
* 119249553: apoptosis regulator BAX-like isoform X1 [K02159]
* 119249555: apoptosis regulator BAX isoform X1 [K02159]
* 119249569: apoptosis regulator BAX-like [K02159]
* BCL2 (119243742): apoptosis regulator Bcl-2 [K02161]
* NOTCH1 (119230734): Notch 1 [K02599]
* PIK3R3 (119237093): phosphatidylinositol 3-kinase regulatory subunit gamma isoform X1 [K02649]
* PIK3R2 (119241117): phosphatidylinositol 3-kinase regulatory subunit beta [K02649]
* PIK3R1 (119260810): phosphatidylinositol 3-kinase regulatory subunit alpha isoform X1 [K02649]
* HRAS (119249824): GTPase HRas isoform X1 [K02833]
* SOS2 (119239071): son of sevenless homolog 2 [K03099]
* SOS1 (119259378): son of sevenless homolog 1 isoform X1 [K03099]
* GPER1 (119241436): G-protein coupled estrogen receptor 1 [K04246]
* PRKACB (119236720): cAMP-dependent protein kinase catalytic subunit beta isoform X2 [K04345; EC 2.7.11.11]
* PRKACA (119241031): cAMP-dependent protein kinase catalytic subunit alpha isoform X1 [K04345; EC 2.7.11.11]
* EGFR (119231744): epidermal growth factor receptor isoform X1 [K04361; EC 2.7.10.1]
* GRB2 (119232938): growth factor receptor-bound protein 2 [K04364]
* BRAF (119247810): serine/threonine-protein kinase B-raf isoform X1 [K04365; EC 2.7.11.1]
* RAF1 (119255730): RAF proto-oncogene serine/threonine-protein kinase isoform X1 [K04366; EC 2.7.11.1]
* MAP2K1 (119238768): dual specificity mitogen-activated protein kinase kinase 1 isoform X1 [K04368; EC 2.7.12.2]
* MAP2K2 (119240577): dual specificity mitogen-activated protein kinase kinase 2 [K04369; EC 2.7.12.2]
* MAPK1 (119234388): mitogen-activated protein kinase 1 [K04371; EC 2.7.11.24]
* MAPK3 (119241775): LOW QUALITY PROTEIN: mitogen-activated protein kinase 3 [K04371; EC 2.7.11.24]
* FOS (119238328): protein c-Fos [K04379]
* MAPK8 (119234816): mitogen-activated protein kinase 8 isoform X1 [K04440; EC 2.7.11.24]
* MAPK9 (119236621): mitogen-activated protein kinase 9 isoform X1 [K04440; EC 2.7.11.24]
* 119256545: mitogen-activated protein kinase 8 isoform X1 [K04440; EC 2.7.11.24]
* MAPK10 (119261431): mitogen-activated protein kinase 10 isoform X2 [K04440; EC 2.7.11.24]
* MAPK12 (119247132): mitogen-activated protein kinase 12 [K04441; EC 2.7.11.24]
* MAPK11 (119247133): mitogen-activated protein kinase 11 isoform X2 [K04441; EC 2.7.11.24]
* MAPK14 (119252387): mitogen-activated protein kinase 14 isoform X1 [K04441; EC 2.7.11.24]
* MAPK13 (119252388): mitogen-activated protein kinase 13 [K04441; EC 2.7.11.24]
* JUN (119235421): transcription factor Jun [K04448]
* TP53 (119230677): cellular tumor antigen p53 [K04451]
* AKT1 (119239481): RAC-alpha serine/threonine-protein kinase [K04456; EC 2.7.11.1]
* AKT3 (119244519): RAC-gamma serine/threonine-protein kinase isoform X3 [K04456; EC 2.7.11.1]
* AKT2 (119249321): RAC-beta serine/threonine-protein kinase [K04456; EC 2.7.11.1]
* 119246910: G1/S-specific cyclin-D1 [K04503]
* CCND1 (119249876): G1/S-specific cyclin-D1 [K04503]
* 119236959: LOW QUALITY PROTEIN: guanine nucleotide-binding protein G(s) subunit alpha isoforms XLas-like [K04632]
* 119236970: neuroendocrine secretory protein 55-like [K04632]
* NCOR1 (119232474): nuclear receptor co-repressor 1 [K04650]
* SP1 (119247989): transcription factor Sp1 [K04684]
* RPS6KB1 (119232527): ribosomal protein S6 kinase beta-1 isoform X1 [K04688; EC 2.7.11.1]
* RPS6KB2 (119249909): ribosomal protein S6 kinase beta-2 isoform X1 [K04688; EC 2.7.11.1]
* ERBB2 (119230565): LOW QUALITY PROTEIN: receptor tyrosine-protein kinase erbB-2 [K05083; EC 2.7.10.1]
* IGF1R (119245137): insulin-like growth factor 1 receptor isoform X1 [K05087; EC 2.7.10.1]
* IGF1 (119247369): insulin-like growth factor I isoform X1 [K05459]
* ABCB11 (119255902): bile salt export pump isoform X1 [K05664]
* SRC (119233001): proto-oncogene tyrosine-protein kinase Src [K05704; EC 2.7.10.2]
* PTK2 (119235583): focal adhesion kinase 1 isoform X1 [K05725; EC 2.7.10.2]
* CARM1 (119240959): histone-arginine methyltransferase CARM1 [K05931; EC 2.1.1.319]
* DLL4 (119238503): delta [K06051]
* DLL3 (119250425): delta [K06051]
* DLL1 (119251571): delta [K06051]
* JAG1 (119232589): jagged-1 [K06052]
* SHC1 (119235491): SHC-transforming protein 1 isoform X1 [K06279]
* RB1 (119258908): retinoblastoma-associated protein isoform X1 [K06618]
* E2F3 (119251678): transcription factor E2F3 [K06620]
* 119231948: cyclin-dependent kinase inhibitor 2A [K06621]
* CDKN2C (119236368): cyclin-dependent kinase 4 inhibitor C [K06622]
* CDKN1B (119247697): cyclin-dependent kinase inhibitor 1B [K06624]
* CDKN1A (119252397): cyclin-dependent kinase inhibitor 1 [K06625]
* MDM2 (119247528): E3 ubiquitin-protein ligase Mdm2 isoform X1 [K06643; EC 2.3.2.27]
* MTOR (119235686): serine/threonine-protein kinase mTOR [K07203; EC 2.7.11.1]
* KRAS (119247626): GTPase KRas isoform X1 [K07827]
* NRAS (119236713): GTPase NRas [K07828]
* ADCY1 (119231485): adenylate cyclase type 1 isoform X1 [K08041; EC 4.6.1.1]
* ADCY2 (119260631): adenylate cyclase type 2 isoform X1 [K08042; EC 4.6.1.1]
* ADCY3 (119259500): adenylate cyclase type 3 [K08043; EC 4.6.1.1]
* ADCY4 (119238960): adenylate cyclase type 4 isoform X1 [K08044; EC 4.6.1.1]
* ADCY5 (119257456): adenylate cyclase type 5 [K08045; EC 4.6.1.1]
* ADCY6 (119247875): adenylate cyclase type 6 isoform X2 [K08046; EC 4.6.1.1]
* ADCY7 (119249160): adenylate cyclase type 7 [K08047; EC 4.6.1.1]
* ADCY8 (119237825): adenylate cyclase type 8 isoform X1 [K08048; EC 4.6.1.1]
* ADCY9 (119241983): adenylate cyclase type 9 [K08049; EC 4.6.1.1]
* HBEGF (119243399): heparin-binding EGF-like growth factor [K08523]
* ESR1 (119253014): estrogen receptor alpha [K08550]
* ESR2 (119239176): estrogen receptor beta [K08551]
* ARAF (119246187): serine/threonine-protein kinase A-Raf [K08845; EC 2.7.11.1]
* E2F2 (119235422): transcription factor E2F2 isoform X1 [K09389]
* NCOA3 (119236191): nuclear receptor coactivator 3 isoform X1 [K11256; EC 2.3.1.48]
* MED1 (119230643): mediator of RNA polymerase II transcription subunit 1 [K15144]
* SHC2 (119240463): SHC-transforming protein 2 [K17447]
* SHC3 (119231849): SHC-transforming protein 3 [K17448]
* SHC4 (119238599): SHC-transforming protein 4 isoform X1 [K17449]
* E2F1 (119234016): transcription factor E2F1 isoform X1 [K17454]
* BIK (119247175): Bcl-2-interacting killer [K18452]
* NOTCH2 (119236913): Notch 2 [K20994]
* NOTCH3 (119241055): Notch 3 [K20995]
* NOTCH4 (119252250): Notch 4 [K20996]
* JAG2 (119238156): jagged-2 [K21635]
